MapMan bin: Photosynthesis > photophosphorylation > photosystem I > assembly and maintenance > assembly factor (PSA3)
Species: Quercus lobata
Database: MapMan bin assignment (PLAZA 5.0)
Identifier: 1.1.4.3.8
Parent bin: Photosynthesis > photophosphorylation > photosystem I > assembly and maintenance

Genes assigned to this bin (1):
- PDE329 (calcium homeostasis regulator)
